MapMan bin: Protein biosynthesis > organelle machinery > translation initiation
Species: Actinidia chinensis
Database: MapMan bin assignment (PLAZA 5.0)
Identifier: 17.7.3
Parent bin: Protein biosynthesis > organelle machinery
Child terms with annotated genes: Protein biosynthesis > organelle machinery > translation initiation > initiation factor (IF-2) (5); Protein biosynthesis > organelle machinery > translation initiation > initiation factor (IF-3) (6)

Protein biosynthesis > organelle machinery > translation initiation > initiation factor (IF-2) (5):
- Actinidia07331
- Actinidia12334
- Actinidia20593
- Actinidia26698
- Actinidia35185

Protein biosynthesis > organelle machinery > translation initiation > initiation factor (IF-3) (6):
- Actinidia21470
- Actinidia39161
- Actinidia21468
- Actinidia39159
- Actinidia32035
- Actinidia38313
